A KEGG organism pathway
Organism: Aedes aegypti (yellow fever mosquito) (Eukaryotes > Animals > Insects > Diptera)
Genes are placed on KEGG's reference pathway by orthology. The organism may not use every step.

Interactions and regulation (reference wiring, genes placed by orthology)
  5574115 [FNG] activates and inhibits N.
  N activates dx.
  N is linked to Su(H) via Notch intracellular domain.
  Su(H) binds Bx42.
  Su(H) induces expression of Hey.
  Delta activates N.
  Ser activates and inhibits N.
  Tace activates N.
  numb inhibits N.
  The complex of 110676695 [APH1]/5574479 [APH1] + Psn + pen-2 + Nct activates N.
  The complex of nej/Gcn5 + mam activates Su(H).
  dsh inhibits N.
  The complex of HDAC1 + CtBP + H inhibits Su(H).
  The complex of HDAC1 + gro/5565805 [GRO] + H inhibits Su(H).
  The complex of HDAC1 + 5575203 [CIR] inhibits Su(H).
  Atx-1 inhibits Su(H).

Genes
  Delta (5580156): neurogenic locus protein delta isoform X1 [K06051]
  Ser (5565937): protein serrate [K06052]
  5574115: fringe glycosyltransferase [K05948; EC 2.4.1.222]
  N (5573035): neurogenic locus Notch protein [K02599]
  Su(H) (5567981): suppressor of hairless protein [K06053]
  Hey (5570473): hairy/enhancer-of-split related with YRPW motif protein [K09091]
  dsh (5570297): segment polarity protein dishevelled isoform X3 [K02353]
  numb (5570900): protein numb isoform X1 [K06057]
  dx (5570701): protein deltex [K06058; EC 2.3.2.27]
  Tace (5563722): ADAM 17-like protease [K06059; EC 3.4.24.86]
  Psn (23687923): presenilin homolog isoform X2 [K04505; EC 3.4.23.-]
  pen-2 (5567311): gamma-secretase subunit pen-2 [K06170]
  Nct (5565141): nicastrin isoform X1 [K06171]
  110676695: gamma-secretase subunit Aph-1-like [K06172]
  5574479: gamma-secretase subunit Aph-1 [K06172]
  mam (5564596): neurogenic protein mastermind isoform X1 [K06061]
  nej (23687811): CREB-binding protein [K04498; EC 2.3.1.48]
  Gcn5 (5577348): histone acetyltransferase KAT2A [K06062; EC 2.3.1.48]
  Bx42 (5564605): puff-specific protein Bx42 [K06063]
  H (5570841): LOW QUALITY PROTEIN: protein hairless [K06064]
  CtBP (5566474): C-terminal-binding protein isoform X11 [K04496; EC 1.1.1.428]
  5565805: protein groucho isoform X1 [K04497]
  gro (5573338): protein groucho isoform X1 [K04497]
  5575203: corepressor interacting with RBPJ 1 [K06066]
  HDAC1 (5565108): histone deacetylase Rpd3 [K06067; EC 3.5.1.98]
  Atx-1 (5580105): ataxin-1 [K23616]

The pathway described above: Notch signaling pathway - Aedes aegypti (yellow fever mosquito)
KEGG pathway aag04330
Class: Environmental Information Processing > Signal transduction
